S-adenosylmethionine decarboxylase proenzyme (Amd1, UniProt P17708)

Organism: Rattus norvegicus
EC: 4.1.1.50
Copies in the complex: 4

Function:
Essential for biosynthesis of the polyamines spermidine and spermine. Promotes maintenance and self-renewal of embryonic stem cells, by maintaining spermine levels.

Reactions catalysed:
S-Adenosylmethionine + Hydrogen Ion => S-Adenosylmethioninamine + Carbon dioxide
S-Adenosylmethionine => S-Adenosylmethioninamine + Carbon dioxide